Organism: Secale cereale
Source: MapMan bin assignment (PLAZA 5.0)

Genes assigned to this bin (1):
- GWHGASIY038452

MapMan bin: Protein biosynthesis > translation initiation > mRNA loading > RNA-cap-binding factor (4EHP)
Identifier: 17.4.2.6
Parent bin: Protein biosynthesis > translation initiation > mRNA loading
